Organism: Linum usitatissimum
Source: FlaxCyc enzyme list, placed on PMN pathways by enzyme name (computationally predicted pathway/genome database)

Reaction steps:
1. β-D-fructofuranose 1,6-bisphosphate + H2O => β-D-fructofuranose 6-phosphate + phosphate (EC 3.1.3.11; location: periplasm (sensu Gram-negative Bacteria), cytosol)
   enzyme: fructose-1,6-bisphosphatase, encoded by LUS10007061.G, LUS10020433.G, LUS10027748.G, LUS10017195.G, LUS10018885.G, LUS10035545.G, LUS10015164.G, LUS10028580.G, LUS10021115.G
   follows step 4
2. an [HPr protein]-Nπ-phospho-L-histidine [in] + D-glucopyranose [out] => D-glucopyranose 6-phosphate [in] + an [HPr]-L-histidine [in] (EC 2.7.1.199; location: inner membrane (sensu Gram-negative Bacteria))
   no enzyme is linked to this step in the database
3. α-D-glucose 6-phosphate <=> β-D-fructofuranose 6-phosphate (EC 5.3.1.9)
   enzyme: glucose-6-phosphate isomerase, encoded by LUS10007154.G, LUS10015959.G, LUS10010808.G, LUS10000767.G
4. ATP + β-D-fructofuranose 6-phosphate => H+ + ADP + β-D-fructofuranose 1,6-bisphosphate (EC 2.7.1.11)
   enzyme: 6-phosphofructokinase, encoded by LUS10018778.G, LUS10007397.G, LUS10011143.G, LUS10006032.G, LUS10043044.G, LUS10002648.G, LUS10012738.G, LUS10035001.G, LUS10013645.G, LUS10005488.G, LUS10039992.G, LUS10039993.G, LUS10008812.G
   follows step 1
5. β-D-fructofuranose 1,6-bisphosphate <=> glycerone phosphate + D-glyceraldehyde 3-phosphate (EC 4.1.2.13)
   enzyme: fructose-bisphosphate aldolase, encoded by LUS10013477.G, LUS10027717.G, LUS10014373.G, LUS10031088.G, LUS10005849.G, LUS10005850.G, LUS10032956.G, LUS10023870.G, LUS10035571.G, LUS10008754.G, LUS10007940.G, LUS10035247.G, LUS10034619.G, LUS10035473.G
6. glycerone phosphate <=> D-glyceraldehyde 3-phosphate (EC 5.3.1.1)
   enzyme: triose-phosphate isomerase, encoded by LUS10004963.G, LUS10012171.G, LUS10040807.G, LUS10016538.G, LUS10007575.G, LUS10005461.G
7. D-glyceraldehyde 3-phosphate + phosphate + NAD+ <=> H+ + 3-phospho-D-glyceroyl phosphate + NADH (EC 1.2.1.12)
   enzyme: glyceraldehyde-3-phosphate dehydrogenase, encoded by LUS10016033.G, LUS10022332.G, LUS10009602.G, LUS10012591.G, LUS10000872.G, LUS10011375.G, LUS10015826.G, LUS10041502.G, LUS10032071.G, LUS10014603.G, LUS10036976.G, LUS10006435.G, LUS10033306.G, LUS10012243.G
   follows step 5
8. 3-phospho-D-glyceroyl phosphate + ADP <=> 3-phospho-D-glycerate + ATP (EC 2.7.2.3)
   enzyme: phosphoglycerate kinase, encoded by LUS10031743.G, LUS10031744.G, LUS10031167.G, LUS10031168.G
9. 3-phospho-D-glycerate <=> 2-phospho-D-glycerate (EC 5.4.2.11)
   enzyme: phosphoglycerate mutase, encoded by LUS10020910.G, LUS10033465.G
10. 3-phospho-D-glycerate <=> 2-phospho-D-glycerate (EC 5.4.2.12)
   enzyme: 2,3-bisphosphoglycerate-independent phosphoglycerate mutase, encoded by LUS10042283.G, LUS10003060.G, LUS10034089.G, LUS10026370.G, LUS10031877.G, LUS10031309.G
   follows step 8
11. 2-phospho-D-glycerate <=> phosphoenolpyruvate + H2O (EC 4.2.1.11)
   enzyme: enolase, encoded by LUS10015028.G, LUS10003374.G, LUS10040711.G, LUS10016447.G, LUS10027255.G, LUS10008647.G, LUS10035579.G, LUS10002844.G, LUS10038904.G, LUS10038963.G
   follows step 9
12. H+ + phosphoenolpyruvate + ADP => pyruvate + ATP (EC 2.7.1.40)
   enzyme: pyruvate kinase, encoded by LUS10039316.G, LUS10039396.G, LUS10010159.G, LUS10013449.G, LUS10013450.G, LUS10013396.G, LUS10017364.G, LUS10026875.G, LUS10000672.G, LUS10006633.G, LUS10008644.G, LUS10041003.G, LUS10012445.G, LUS10012446.G, LUS10000545.G, LUS10010329.G, LUS10035581.G, LUS10011057.G, LUS10003439.G, LUS10033756.G, LUS10033757.G
   follows step 13
13. H2O + pyruvate + ATP <=> 2 H+ + phosphate + phosphoenolpyruvate + AMP (EC 2.7.9.2)
   no enzyme is linked to this step in the database

Genes (103): LUS10007061.G, LUS10020433.G, LUS10027748.G, LUS10017195.G, LUS10018885.G, LUS10035545.G, LUS10015164.G, LUS10028580.G, LUS10021115.G, LUS10007154.G, LUS10015959.G, LUS10010808.G, LUS10000767.G, LUS10018778.G, LUS10007397.G, LUS10011143.G, LUS10006032.G, LUS10043044.G, LUS10002648.G, LUS10012738.G, LUS10035001.G, LUS10013645.G, LUS10005488.G, LUS10039992.G, LUS10039993.G, LUS10008812.G, LUS10013477.G, LUS10027717.G, LUS10014373.G, LUS10031088.G, LUS10005849.G, LUS10005850.G, LUS10032956.G, LUS10023870.G, LUS10035571.G, LUS10008754.G, LUS10007940.G, LUS10035247.G, LUS10034619.G, LUS10035473.G, LUS10004963.G, LUS10012171.G, LUS10040807.G, LUS10016538.G, LUS10007575.G, LUS10005461.G, LUS10016033.G, LUS10022332.G, LUS10009602.G, LUS10012591.G, LUS10000872.G, LUS10011375.G, LUS10015826.G, LUS10041502.G, LUS10032071.G, LUS10014603.G, LUS10036976.G, LUS10006435.G, LUS10033306.G, LUS10012243.G, LUS10031743.G, LUS10031744.G, LUS10031167.G, LUS10031168.G, LUS10020910.G, LUS10033465.G, LUS10042283.G, LUS10003060.G, LUS10034089.G, LUS10026370.G, LUS10031877.G, LUS10031309.G, LUS10015028.G, LUS10003374.G, LUS10040711.G, LUS10016447.G, LUS10027255.G, LUS10008647.G, LUS10035579.G, LUS10002844.G, LUS10038904.G, LUS10038963.G, LUS10039316.G, LUS10039396.G, LUS10010159.G, LUS10013449.G, LUS10013450.G, LUS10013396.G, LUS10017364.G, LUS10026875.G, LUS10000672.G, LUS10006633.G, LUS10008644.G, LUS10041003.G, LUS10012445.G, LUS10012446.G, LUS10000545.G, LUS10010329.G, LUS10035581.G, LUS10011057.G, LUS10003439.G, LUS10033756.G, LUS10033757.G

The pathway described above is: glycolysis I (from glucose 6-phosphate)

Identifier: GLYCOLYSIS
Synonyms: Embden-Meyerhof pathway; Embden-Meyerhof-Parnas pathway; EMP pathway; glycolysis (plastidic)
Pathway class: Glycolysis
Linked pathways: pyruvate -> pyruvate decarboxylation to acetyl CoA -> Amino Acid Biosynthesis; 3-phospho-D-glycerate -> L-serine biosynthesis I; β-D-fructofuranose 6-phosphate -> D-allose degradation -> D-mannose degradation -> D-sorbitol degradation II
Evidence in the reference record: experimental

Summary (from the reference record of this pathway):
General Information: The glycolysis pathway represented here is also known as the 'Embden-Meyerhof-Parnas pathway'. First identified in yeast cells and mammalian tissue, it is now also seen as the 'central' metabolic pathway in plants, and can be found, if at least in part, in all organisms. Glycolysis has evolved as a catabolic anaerobic pathway that fulfills two essential functions: i) it oxidizes hexoses to generate ATP, reductants and pyruvate, and ii) it is an amphibolic pathway (pathway that involves both catabolism and anabolism) because it can reversibly produce hexoses from various low-molecular weight molecules. The ultimate purpose of the pathway is to convert carbon in its reduced form in storage carbohydrates (e.g. glycogen, starch and simpler carbohydrates such as sucrose, D-glucose and D-galactose). In plants, glycolysis is the predominant pathway fueling respiration (see TCA cycle II (plants and fungi)) because, unlike animal mitochondria, plant mitochondria rarely respire fatty acids. In plants, this pathway occurs in two different subcellular locations: the cytosol and plastids, which are the sites of sucrose degradation III (sucrose invertase) and starch degradation I, respectively. Whereas the plastidic glycolysis pathway (this pathway) is identical to the conventional microbial glycolysis, the cytosolic pathway (see glycolysis IV (plant cytosol)) is slightly modified. These pathways can interact with one another though the action of highly selective transporters present in the inner plastid envelope. In chloroplasts in the dark, as well as in plastids of non-photosynthetic tissues, the primary function of glycolysis I (from glucose 6-phosphate) is the degradation of starch to generate carbon skeletons, reductants and ATP for anabolic pathways such as that of fatty acid biosynthesis initiation I via pyruvate decarboxylation to acetyl CoA. In the cytosol, the same products are generated from the degradation of sucrose via glycolysis IV (plant cytosol). In developing oil seeds, phosphoenoylpyruvate derived from glycolysis IV (plant cytosol) is transported from the cytosol to plastids, where it is further converted to pyruvate then acetyl-CoA to fuel fatty acid and oil biosynthesis[PMID 17892448, 17557808]. The pathway starts with β-D-glucose 6-phosphate, which is made available from a variety of sources (in the plant plastids, it results from starch degradation I). The first committed step of glycolysis is the reversible conversion of β-D-glucose 6-phosphate into β-D-fructofuranose 6-phosphate by an hexose phosphate isomerase, which changes the pyranose configuration of glucose into the furanose configuration of fructose. The second step is catalyzed by a phosphofructokinase in the presence of ATP; this step is irreversible (in the cytosol of plants, see sucrose degradation III (sucrose invertase), an alternative enzyme uses diphosphate instead of ATP). The third step is catalyzed by an aldolase which cleaves fructose 1,6-bisphosphate into interconvertable (they are keto-enol tautomers) two three-carbon fragments: D-glyceraldehyde 3-phosphate and dihydroxyacetone phosphate. The interconversion of these tautomers is facilitated by a triose phosphate isomerase. The following reaction, which adds one phosphate residue to D-glyceraldehyde 3-phosphate to form 1,3-bisphospho-D-glycerate, is freely reversible and requires NAD+ and phosphate. The next step releases one molecule of ATP during the conversion of 1,3-bisphospho-D-glycerate into 3-phospho-D-glycerate by a Mg2+-dependent glyceraldehyde-3-phosphate kinase. The next step requires little energy change and leads to the reversible transfer of a phosphate group from the 3- to the 2-hydroxyl group of glycerate, leading to the formation of 2-phospho-D-glycerate. The removal of a molecule of water by an enolase in the presence of Mg2+ converts 2-phospho-D-glycerate into phosphoenolpyruvate (PEP). The final step of glycolysis involves the ketolization of PEP to pyruvate by a pyruvate kinase, leading to the release of a molecule of ATP. Note on the sucrose-starch relationship: Sucrose and starch biosyntheses are compartmentalized. Sucrose is synthesized in the cytosol, whereas starch is produced in the plastids. The two metabolic route intersect however at the level of 3-phospho-D-glycerate, which can be translocated across the chloroplast membrane via a 3PGA/Pi translocator.
